Citric Acid Cycle in Eubacterium nodatum ATCC 33099
Subsystem of EMBL GEMs Eubacterium nodatum ATCC 33099, a genome-scale metabolic model of Eubacterium nodatum ATCC 33099. It holds 6 reactions and 3 genes.
The model file names no subsystems; reactions are grouped by the subsystem or pathway that their identifiers have in BiGG, VMH, KEGG or MetaCyc, so a group may be only a fragment of its pathway.

reaction | equation | compartment | EC | gene rule | PMID
Fumarase | Fumarate + H2O ⇌ L-Malate | cytosol | 4.2.1.2 | WP_034821456.1 | -
ATP-Citrate lyase | ATP + Citrate + Coenzyme A → Acetyl-CoA + ADP + Oxaloacetate + Phosphate | cytosol | 4.1.3.6 | - | -
Citrate synthase | Acetyl-CoA + H2O + Oxaloacetate → Citrate + Coenzyme A + H+ | cytosol | 2.3.3.3 | WP_034822122.1 | -
Aconitase | Citrate ⇌ Isocitrate | cytosol | 4.2.1.3 | WP_034822118.1 | -
Aconitase (half-reaction B, Isocitrate hydro-lyase) | Cis-Aconitate + H2O ⇌ Isocitrate | cytosol | 4.2.1.3 | WP_034822118.1 | -
Aconitase (half-reaction A, Citrate hydro-lyase) | Citrate ⇌ Cis-Aconitate + H2O | cytosol | 4.2.1.3 | WP_034822118.1 | -

Genes: WP_034822118.1, WP_034822122.1, WP_034821456.1